UMP biosynthesis via salvage pathway in Loigolactobacillus rennini DSM 20253

Class: Pyrimidine metabolism. Proteins placed by automatic annotation (unreviewed entries).

Sub-pathway: UMP from uracil
Step 1 of 1: uracil phosphoribosyltransferase (EC 2.4.2.9). Genes: upp (FC24_GL001191, A0A0R2D4M9)
  UMP + diphosphate = 5-phospho-alpha-D-ribose 1-diphosphate + uracil [RHEA:13017]

Sub-pathway: UMP from uridine
Step 1 of 1: uridine/cytidine kinase (EC 2.7.1.48). Genes: udk (FC24_GL001373, A0A0R2D1G4)
  uridine + ATP = UMP + ADP + H(+) [RHEA:16825]
  cytidine + ATP = CMP + ADP + H(+) [RHEA:24674]
